Pathway: Glycerolipid metabolism - Burkholderia gladioli ATCC 10248
KEGG pathway bgo00561
Organism: Burkholderia gladioli ATCC 10248 (Prokaryotes > Bacteria > Betaproteobacteria > Burkholderia)
The steps and any description are KEGG's general ones. This genome's genes are matched to them by orthology.
Class: Metabolism > Lipid metabolism

## Acylglycerol degradation (module M00098, complete in this genome)
(1) Triacylglycerol => 1,2-Diacyl-sn-glycerol. Triacylglycerol + H2O <=> 1,2-Diacyl-sn-glycerol + Fatty acid (R02250, EC 3.1.1.3). Catalysed by triacylglycerol lipase: lipA (BM43_5559).
(2) 1,2-Diacyl-sn-glycerol => 1-Acylglycerol. 1,2-Diacyl-sn-glycerol + H2O <=> 1-Acylglycerol + Fatty acid (R02687, EC 3.1.1.3). Catalysed by triacylglycerol lipase: lipA.
(3) 1-Acylglycerol => Glycerol. 1-Acylglycerol + H2O <=> Glycerol + Fatty acid (R01351, EC 3.1.1.23). Catalysed by acylglycerol lipase: BM43_2353.

## Further reactions
* 1-Acyl-sn-glycerol 3-phosphate => Phosphatidate. Phosphatidate + CoA <=> 1-Acyl-sn-glycerol 3-phosphate + Acyl-CoA (R02241, EC 2.3.1.51). Catalysed by 1-acyl-sn-glycerol-3-phosphate acyltransferase: BM43_2167, BM43_907.
* Glycerol => sn-Glycerol 3-phosphate. ATP + Glycerol <=> ADP + sn-Glycerol 3-phosphate (R00847, EC 2.7.1.30). Catalysed by glycerol kinase: glpK (BM43_893).
* Acyl phosphate + sn-Glycerol 3-phosphate => 1-Acyl-sn-glycerol 3-phosphate. Acyl phosphate + sn-Glycerol 3-phosphate <=> 1-Acyl-sn-glycerol 3-phosphate + Orthophosphate (R12241, EC 2.3.1.275). Catalysed by acyl phosphate:glycerol-3-phosphate acyltransferase: plsY (BM43_761).
* 1,2-Diacyl-sn-glycerol => Phosphatidate. ATP + 1,2-Diacyl-sn-glycerol <=> ADP + Phosphatidate (R02240, EC 2.7.1.107). Catalysed by diacylglycerol kinase (ATP): BM43_409.
* Digalactosyl-diacylglycerol => 1,2-Diacyl-3-beta-D-galactosyl-sn-glycerol. Digalactosyl-diacylglycerol + H2O <=> 1,2-Diacyl-3-beta-D-galactosyl-sn-glycerol + D-Galactose (R04470, EC 3.2.1.22). Catalysed by alpha-galactosidase: BM43_6103, BM43_3411.
* 1,2-Diacyl-sn-glycerol => 1,2-Diacyl-3-alpha-D-glucosyl-sn-glycerol. UDP-glucose + 1,2-Diacyl-sn-glycerol <=> UDP + 1,2-Diacyl-3-alpha-D-glucosyl-sn-glycerol (R10850, EC 2.4.1.337). Catalysed by 1,2-diacylglycerol 3-alpha-glucosyltransferase/glucuronosyltransferase: BM43_408.
* Glycerone => Glycerone phosphate. ATP + Glycerone <=> ADP + Glycerone phosphate (R01011, EC 2.7.1.29). Catalysed by triose/dihydroxyacetone kinase / FAD-AMP lyase (cyclizing): dhaL (BM43_2153).
* D-Glyceraldehyde <=> D-Glycerate. D-Glyceraldehyde + NAD+ + H2O <=> D-Glycerate + NADH + H+ (R01752, EC 1.2.1.3). Catalysed by aldehyde dehydrogenase (NAD+): BM43_2944, BM43_4017, BM43_4646, BM43_614, BM43_4438, BM43_6264.
* D-Glycerate => 2-Phospho-D-glycerate. D-Glycerate + ATP <=> 2-Phospho-D-glycerate + ADP (R08572, EC 2.7.1.165). Catalysed by glycerate 2-kinase: BM43_3717.
* Glycerol <=> D-Glyceraldehyde. Glycerol + NADP+ <=> D-Glyceraldehyde + NADPH + H+ (R01041, EC 1.1.1.2). Catalysed by alcohol dehydrogenase (NADP+): BM43_1327.
* Acyl-[acyl-carrier protein] => Acyl phosphate. Acyl-[acyl-carrier protein] + Orthophosphate <=> Acyl phosphate + Acyl-carrier protein (R12240, EC 2.3.1.274). Catalysed by phosphate acyltransferase: plsX (BM43_2420).

## Modules complete in this genome
* Acylglycerol degradation (M00098)
